L-proline biosynthesis in Paracoccus aestuarii

Class: Amino-acid biosynthesis. Proteins placed by automatic annotation (unreviewed entries).

Sub-pathway: L-glutamate 5-semialdehyde from L-glutamate
Step 1 of 2: glutamate 5-kinase (EC 2.7.2.11). Genes: proB (D3P06_15575, A0A418ZRJ7)
  L-glutamate + ATP = L-glutamyl 5-phosphate + ADP [RHEA:14877]
Step 2 of 2: glutamate-5-semialdehyde dehydrogenase (EC 1.2.1.41). Genes: proA (D3P06_11145, A0A418ZU56)
  L-glutamate 5-semialdehyde + phosphate + NADP(+) = L-glutamyl 5-phosphate + NADPH + H(+) [RHEA:19541]

Sub-pathway: L-proline from L-glutamate 5-semialdehyde
Step 1 of 1: pyrroline-5-carboxylate reductase (EC 1.5.1.2). Genes: proC (D3P06_12235, A0A418ZTV8)
  L-proline + NADP(+) = (S)-1-pyrroline-5-carboxylate + NADPH + 2 H(+) [RHEA:14109]
  L-proline + NAD(+) = (S)-1-pyrroline-5-carboxylate + NADH + 2 H(+) [RHEA:14105]
